MapMan bin: Cellular respiration > oxidative phosphorylation > NADH dehydrogenase complex > assembly
Species: Prasinoderma coloniale
Database: MapMan bin assignment (PLAZA 5.0)
Identifier: 2.4.1.5
Parent bin: Cellular respiration > oxidative phosphorylation > NADH dehydrogenase complex
Child terms with annotated genes: Cellular respiration > oxidative phosphorylation > NADH dehydrogenase complex > assembly > assembly factor (CIAF1) (1)

Cellular respiration > oxidative phosphorylation > NADH dehydrogenase complex > assembly > assembly factor (CIAF1) (1):
PRCOL_00001167
